Multi-process regulation > SnRK1-kinase regulatory system > SnRK1 protein kinase complex > regulatory subunit betagamma
Hordeum vulgare, MapMan bin assignment (PLAZA 5.0)

Identifier: 27.3.1.4
Parent bin: Multi-process regulation > SnRK1-kinase regulatory system > SnRK1 protein kinase complex

Genes assigned to this bin (2):
- Horvu_MOREX_2H01G427300
- Horvu_MOREX_5H01G743400
